Tricarboxylic acid cycle in Christiangramia fulva

Class: Carbohydrate metabolism. Proteins placed by automatic annotation (unreviewed entries).

Sub-pathway: (S)-malate from fumarate
Step 1 of 1: fumarate hydratase (EC 4.2.1.2). Genes: fumC (C7S20_13320, A0A2R3Z795)
  (S)-malate = fumarate + H2O [RHEA:12460]

Sub-pathway: oxaloacetate from (S)-malate (quinone route)
Step 1 of 1: malate dehydrogenase (quinone) (EC 1.1.5.4). Genes: mqo (C7S20_11155, A0A2R3Z6B6)
  (S)-malate + a quinone = a quinol + oxaloacetate [RHEA:46012]

Sub-pathway: isocitrate from oxaloacetate
Step 1 of 2: citrate synthase (unknown stereospecificity) (EC 2.3.3.16); citrate (Si)-synthase (EC 2.3.3.1). Genes: gltA (C7S20_01950, A0A2R3Z1I0)
  oxaloacetate + acetyl-CoA + H2O = citrate + CoA + H(+) [RHEA:16845]
Step 2 of 2: aconitate hydratase (EC 4.2.1.3). Genes: acnA (C7S20_18900, A0A2R3ZA73)
  citrate = D-threo-isocitrate [RHEA:10336]

Sub-pathway: succinate from succinyl-CoA (ligase route)
Step 1 of 1: succinate--CoA ligase (ADP-forming) (EC 6.2.1.5); succinate--CoA ligase (GDP-forming) (EC 6.2.1.4). Genes: sucC (C7S20_11905, A0A2R3Z6L2), sucD (C7S20_13500, A0A2R3Z7E0)
  succinate + ATP + CoA = succinyl-CoA + ADP + phosphate [RHEA:17661]
  GTP + succinate + CoA = succinyl-CoA + GDP + phosphate [RHEA:22120]
